Metabolic network rhea_THET8 of Thermus thermophilus (strain ATCC 27634 / DSM 579 / HB8): one group of reactions.

- S-ribosylhomocysteine lyase: (S)-4,5-dihydroxypentane-2,3-dione + L-homocysteine <=> S-(5-deoxy-D-ribos-5-yl)-L-homocysteine [generic compartment 1]. Genes: TTH_RS07855
- cysteine-S-conjugate beta-lyase: pyruvate + a thiol + NH4(+) <=> an S-substituted L-cysteine + H2O [generic compartment 1]. Genes: TTH_RS08200
- cysteine-S-conjugate beta-lyase: L-homocysteine + pyruvate + NH4(+) <=> L,L-cystathionine + H2O [generic compartment 1]. Genes: TTH_RS08200

Group: Lyases: carbon-sulfur lyases (EC 4.4)
